AGORA2 Porphyromonas somerae DSM 23386: Peptide metabolism
Organism: Porphyromonas somerae DSM 23386
18 reactions and 3 genes.
Reactions are grouped by the subsystem they have in other AGORA2 strains.

1. Hydrolysis of L-alanyl-L-aspartate, EC 3.4.11.23
   L-alanyl-L-aspartate + H2O <-> L-alanine + L-aspartate  (cytoplasm)
   Genes: g.29662.CDS.1295 or g.29662.CDS.1058 or g.29662.CDS.1820
   MetaNetX MNXR63966

2. Hydrolysis of L-alanyl-L-glutamine, EC 3.4.11.23
   L-alanyl-L-glutamine + H2O <-> L-alanine + L-glutamine  (cytoplasm)
   Genes: g.29662.CDS.1295 or g.29662.CDS.1058 or g.29662.CDS.1820
   MetaNetX MNXR63967

3. Hydrolysis of L-alanyl-L-glutamate, EC 3.4.11.23
   L-alanyl-L-glutamate + H2O <-> L-alanine + L-glutamate  (cytoplasm)
   Genes: g.29662.CDS.1295 or g.29662.CDS.1058 or g.29662.CDS.1820
   MetaNetX MNXR46338

4. Hydrolysis of L-alanylglycine, EC 3.4.11.23
   L-alanylglycine + H2O <-> L-alanine + Glycine  (cytoplasm)
   Genes: g.29662.CDS.1295 or g.29662.CDS.1058 or g.29662.CDS.1820
   MetaNetX MNXR63968

5. Hydrolysis of L-alanyl-L-histidine, EC 3.4.11.23
   L-alanyl-L-histidine + H2O <-> L-alanine + L-histidine  (cytoplasm)
   Genes: g.29662.CDS.1295 or g.29662.CDS.1058 or g.29662.CDS.1820
   MetaNetX MNXR63969

6. Hydrolysis of L-alanyl-L-leucine, EC 3.4.11.23
   L-alanyl-L-leucine + H2O <-> L-alanine + L-leucine  (cytoplasm)
   Genes: g.29662.CDS.1295 or g.29662.CDS.1820 or g.29662.CDS.1058
   MetaNetX MNXR14387

7. Hydrolysis of L-alanyl-L-threonine, EC 3.4.11.23
   L-alanyl-L-threonine + H2O <-> L-alanine + L-threonine  (cytoplasm)
   Genes: g.29662.CDS.1295 or g.29662.CDS.1058 or g.29662.CDS.1820
   MetaNetX MNXR80879

8. Hydrolysis of L-methionyl-L-alanine, EC 3.4.11.23
   H2O + L-methionyl-L-alanine <-> L-alanine + L-methionine  (cytoplasm)
   Genes: g.29662.CDS.1295 or g.29662.CDS.1058 or g.29662.CDS.1820
   MetaNetX MNXR80876

9. Hydrolysis of Glycyl-L-methionine, EC 3.4.11.23
   Glycyl-L-methionine + H2O <-> Glycine + L-methionine  (cytoplasm)
   Genes: g.29662.CDS.1295 or g.29662.CDS.1820 or g.29662.CDS.1058
   MetaNetX MNXR63965

10. Hydrolysis of Glycyl-L-asparagine, EC 3.4.11.23
   Glycyl-L-asparagine + H2O <-> L-asparagine + Glycine  (cytoplasm)
   Genes: g.29662.CDS.1295 or g.29662.CDS.1820 or g.29662.CDS.1058
   MetaNetX MNXR63971

11. Hydrolysis of Glycyl-L-aspartate, EC 3.4.11.23
   Glycyl-L-aspartate + H2O <-> L-aspartate + Glycine  (cytoplasm)
   Genes: g.29662.CDS.1295 or g.29662.CDS.1820 or g.29662.CDS.1058
   MetaNetX MNXR63975

12. Hydrolysis of Glycyl-L-glutamine, EC 3.4.11.23
   Glycyl-L-glutamine + H2O <-> L-glutamine + Glycine  (cytoplasm)
   Genes: g.29662.CDS.1295 or g.29662.CDS.1058 or g.29662.CDS.1820
   MetaNetX MNXR63972

13. Hydrolysis of Glycyl-L-glutamate, EC 3.4.11.23
   Glycyl-L-glutamate + H2O <-> L-glutamate + Glycine  (cytoplasm)
   Genes: g.29662.CDS.1295 or g.29662.CDS.1820 or g.29662.CDS.1058
   MetaNetX MNXR63973

14. Hydrolysis of Glycylleucine, EC 3.4.11.2
   Glycylleucine + H2O <-> Glycine + L-leucine  (cytoplasm)
   Genes: g.29662.CDS.1295 or g.29662.CDS.1820 or g.29662.CDS.1058
   MetaNetX MNXR100349

15. Hydrolysis of Glycylphenylalanine, EC 3.4.11.2
   Glycylphenylalanine + H2O <-> Glycine + L-phenylalanine  (cytoplasm)
   Genes: g.29662.CDS.1295 or g.29662.CDS.1058 or g.29662.CDS.1820
   MetaNetX MNXR100357

16. Hydrolysis of Prolylglycine, EC 3.4.13.18
   Glycylproline + H2O <-> Glycine + L-proline  (cytoplasm)
   Genes: g.29662.CDS.1295 or g.29662.CDS.1058 or g.29662.CDS.1820
   MetaNetX MNXR100360

17. Hydrolysis of Glycyl-L-tyrosine, EC 3.4.11.23
   Glycyl-L-tyrosine + H2O <-> Glycine + L-tyrosine  (cytoplasm)
   Genes: g.29662.CDS.1295 or g.29662.CDS.1058 or g.29662.CDS.1820
   MetaNetX MNXR29607

18. Gly-Cys aminopeptidase
   Gly-Cys + H2O -> L-cysteine + Glycine  (cytoplasm)
   Genes: g.29662.CDS.1295 or g.29662.CDS.1820 or g.29662.CDS.1058
   MetaNetX MNXR29604

Genes: g.29662.CDS.1295, g.29662.CDS.1058, g.29662.CDS.1820